Pathway: Integrated stress response (ISR) signaling pathway - Cruoricaptor ignavus
KEGG pathway civ04156
Organism: Cruoricaptor ignavus (Prokaryotes > Bacteria > Bacteroidota > Cruoricaptor)
Projected from a reference pathway through KEGG orthologs, so not all of it need apply to this organism.
Only part of this genome's gene assignments is listed here.
Class: Cellular Processes > Cell growth and death

## Genes
  dnaK (IMZ16_01165): molecular chaperone DnaK [K04043]
  groL (IMZ16_03330): chaperonin GroEL [K04077; EC 5.6.1.7]
